A KEGG organism pathway
Organism: Oceaniradius stylonematis (Prokaryotes > Bacteria > Alphaproteobacteria > Oceaniradius)
Derived from the reference map by orthology, which does not show that the pathway is active here.

[Reaction sequence 1]
(1) Acetyl-CoA + Oxaloacetate <=> Citrate. Citrate + CoA <=> Acetyl-CoA + H2O + Oxaloacetate (R00351, EC 2.3.3.1). Catalysed by citrate synthase: gltA (ABWH87_08550).
(2) Citrate <=> Isocitrate. Citrate <=> cis-Aconitate + H2O (R01325, EC 4.2.1.3). Catalysed by aconitate hydratase A / 2-methylisocitrate dehydratase: acnA (ABWH87_16655), acnA (ABWH87_16765). Then: Isocitrate <=> cis-Aconitate + H2O (R01900, EC 4.2.1.3). Catalysed by aconitate hydratase A / 2-methylisocitrate dehydratase: acnA. Alternatively: Citrate <=> Isocitrate (R01324, EC 4.2.1.3). Catalysed by aconitate hydratase A / 2-methylisocitrate dehydratase: acnA.
(3) Isocitrate => 2-Oxoglutarate. Isocitrate + NADP+ <=> Oxalosuccinate + NADPH + H+ (R01899, EC 1.1.1.42). Catalysed by isocitrate dehydrogenase: ABWH87_07345. Then: Oxalosuccinate <=> 2-Oxoglutarate + CO2 (R00268, EC 1.1.1.42). Catalysed by isocitrate dehydrogenase: ABWH87_07345. Alternatively: Isocitrate + NADP+ <=> 2-Oxoglutarate + CO2 + NADPH + H+ (R00267, EC 1.1.1.42). Catalysed by isocitrate dehydrogenase: ABWH87_07345.
(4) 2-Oxoglutarate + Enzyme N6-(lipoyl)lysine => [Dihydrolipoyllysine-residue succinyltransferase] S-succinyldihydrolipoyllysine. 2-Oxoglutarate + Thiamin diphosphate <=> 3-Carboxy-1-hydroxypropyl-ThPP + CO2 (R00621, EC 1.2.4.2). Catalysed by 2-oxoglutarate dehydrogenase E1 component: ABWH87_15870. Then: 3-Carboxy-1-hydroxypropyl-ThPP + Enzyme N6-(lipoyl)lysine <=> [Dihydrolipoyllysine-residue succinyltransferase] S-succinyldihydrolipoyllysine + Thiamin diphosphate (R03316, EC 1.2.4.2). Catalysed by 2-oxoglutarate dehydrogenase E1 component: ABWH87_15870. Alternatively: 2-Oxoglutarate + Enzyme N6-(lipoyl)lysine <=> [Dihydrolipoyllysine-residue succinyltransferase] S-succinyldihydrolipoyllysine + CO2 (R01700, EC 1.2.4.2). Catalysed by 2-oxoglutarate dehydrogenase E1 component: ABWH87_15870.
(5) [Dihydrolipoyllysine-residue succinyltransferase] S-succinyldihydrolipoyllysine <=> Succinyl-CoA + Enzyme N6-(dihydrolipoyl)lysine. Succinyl-CoA + Enzyme N6-(dihydrolipoyl)lysine <=> CoA + [Dihydrolipoyllysine-residue succinyltransferase] S-succinyldihydrolipoyllysine (R02570, EC 2.3.1.61). Catalysed by 2-oxoglutarate dehydrogenase E2 component (dihydrolipoamide succinyltransferase): odhB (ABWH87_15865).
(6) Enzyme N6-(dihydrolipoyl)lysine <=> Enzyme N6-(lipoyl)lysine. Enzyme N6-(dihydrolipoyl)lysine + NAD+ <=> Enzyme N6-(lipoyl)lysine + NADH + H+ (R07618, EC 1.8.1.4). Catalysed by dihydrolipoyl dehydrogenase: lpdA (ABWH87_03070), lpdA (ABWH87_08830), lpdA (ABWH87_15860).
(7) Succinyl-CoA <=> Succinate. ATP + Succinate + CoA <=> ADP + Orthophosphate + Succinyl-CoA (R00405, EC 6.2.1.5). Catalysed by succinyl-CoA synthetase alpha subunit: sucD (ABWH87_15880); succinyl-CoA synthetase beta subunit: sucC (ABWH87_15885).
(8) Succinate <=> Fumarate. Quinone + Succinate <=> Hydroquinone + Fumarate (R02164, EC 1.3.5.1). Catalysed by succinate dehydrogenase flavoprotein subunit: sdhA (ABWH87_17040); succinate dehydrogenase iron-sulfur subunit: ABWH87_17030; succinate dehydrogenase cytochrome b subunit: sdhC (ABWH87_17050); succinate dehydrogenase membrane anchor subunit: sdhD (ABWH87_17045).
(9) Fumarate <=> (S)-Malate. (S)-Malate <=> Fumarate + H2O (R01082, EC 4.2.1.2). Catalysed by fumarate hydratase, class II: fumC (ABWH87_01085).
(10) (S)-Malate <=> Oxaloacetate. (S)-Malate + NAD+ <=> Oxaloacetate + NADH + H+ (R00342, EC 1.1.1.37). Catalysed by malate dehydrogenase: mdh (ABWH87_15895).

[Further reactions]
* Pyruvate + Thiamin diphosphate => 2-(alpha-Hydroxyethyl)thiamine diphosphate. Pyruvate + Thiamin diphosphate <=> 2-(alpha-Hydroxyethyl)thiamine diphosphate + CO2 (R00014, EC 1.2.4.1). Catalysed by pyruvate dehydrogenase E1 component subunit alpha: pdhA (ABWH87_08850).
* 2-(alpha-Hydroxyethyl)thiamine diphosphate + Enzyme N6-(lipoyl)lysine <=> [Dihydrolipoyllysine-residue acetyltransferase] S-acetyldihydrolipoyllysine + Thiamin diphosphate (R03270, EC 1.2.4.1). Catalysed by pyruvate dehydrogenase E1 component subunit alpha: pdhA.
* [Dihydrolipoyllysine-residue acetyltransferase] S-acetyldihydrolipoyllysine <=> Acetyl-CoA + Enzyme N6-(dihydrolipoyl)lysine. Acetyl-CoA + Enzyme N6-(dihydrolipoyl)lysine <=> CoA + [Dihydrolipoyllysine-residue acetyltransferase] S-acetyldihydrolipoyllysine (R02569, EC 2.3.1.12). Catalysed by pyruvate dehydrogenase E2 component (dihydrolipoyllysine-residue acetyltransferase): ABWH87_08840, ABWH87_13250.
* Oxaloacetate => Phosphoenolpyruvate. ATP + Oxaloacetate <=> ADP + Phosphoenolpyruvate + CO2 (R00341, EC 4.1.1.49). Catalysed by phosphoenolpyruvate carboxykinase (ATP): ABWH87_00125.
* Pyruvate => Oxaloacetate. ATP + Pyruvate + HCO3- <=> ADP + Orthophosphate + Oxaloacetate (R00344, EC 6.4.1.1). Catalysed by pyruvate carboxylase: pyc (ABWH87_16470).

[Other genes on the map]
* ABWH87_03200: alpha-ketoacid dehydrogenase subunit beta [K21417; EC 1.1.1.-]
* pdhA (ABWH87_13245): (GenBank) pyruvate dehydrogenase (acetyl-transferring) E1 component subunit alpha [K11381; EC 1.2.4.4]

This pathway is Citrate cycle (TCA cycle) - Oceaniradius stylonematis.
KEGG pathway ost00020
Class: Metabolism > Carbohydrate metabolism

[Modules complete in this genome]
* Citrate cycle, first carbon oxidation, oxaloacetate => 2-oxoglutarate (M00010)
* Citrate cycle, second carbon oxidation, 2-oxoglutarate => oxaloacetate (M00011)
* Gluconeogenesis, oxaloacetate => fructose-6P (M00003)
* Citrate cycle (TCA cycle, Krebs cycle) (M00009)
